Ivl
Organism: Rattus norvegicus (translated from human by orthology)
Evidence: text mining, prediction, high-throughput screens or automatic expansion of pathway diagrams; not curated as such by hand
Identifier: F1LPF7

Text-mined or predicted regulation:
A6KC47 induces transcription of Ivl [GEREDB; PMID 17662274]
Transcription factors without a cited paper, each regulates transcription of Ivl: A0A0G2JXN7, Batf, Bcl11a, Cebpb, Ebf1, Ep300, Max, Spi1, Tal1 [ENCODE-distal]; A0A8I5ZMQ8, Gata3 [PAZAR, DoRothEA confidence D]; Pou2f1 [RegNetwork, TRED, DoRothEA confidence D]